L-rhamnose degradation in Listeria fleischmannii 1991

Class: Carbohydrate degradation. Proteins placed by automatic annotation (unreviewed entries).

Sub-pathway: glycerone phosphate from L-rhamnose
Step 1 of 3: L-rhamnose isomerase (EC 5.3.1.14). Genes: rhaA (X560_1061, A0A0J8GC11)
  L-rhamnopyranose = L-rhamnulose [RHEA:23160]
Step 2 of 3: rhamnulokinase (EC 2.7.1.5). Genes: rhaB (X560_1062, A0A0J8J769)
  L-rhamnulose + ATP = L-rhamnulose 1-phosphate + ADP + H(+) [RHEA:20117]
Step 3 of 3: rhamnulose-1-phosphate aldolase (EC 4.1.2.19). Genes: rhaD (X560_1060, A0A0J8GGL7)
  L-rhamnulose 1-phosphate = (S)-lactaldehyde + dihydroxyacetone phosphate [RHEA:19689]
